Terpenoid backbone biosynthesis in unclassified Anaeroplasmataceae (metagenomic species pangenome msp_1670)
Subsystem of Gut microbiome atlas model msp_1670, a genome-scale metabolic model of unclassified Anaeroplasmataceae (metagenomic species pangenome msp_1670). It holds 15 reactions.
The model file names no subsystems; reactions are grouped by the subsystem or pathway that their identifiers have in BiGG, VMH, KEGG or MetaCyc, so a group may be only a fragment of its pathway.

1. (R)-Mevalonate:NAD+ oxidoreductase (CoA-acetylating) (rxn01500), EC 1.1.1.88
   2 NAD + CoA + Mevalonic acid ⇌ 2 NADH + 2 H+ + HMG-CoA  (cytosol)

2. ATP:(R)-5-phosphomevalonate phosphotransferase (rxn02322), EC 2.7.4.2
   ATP + 5-phosphomevalonate ⇌ ADP + 5-diphosphomevalonate  (cytosol)

3. ATP:(R)-5-diphosphomevalonate carboxy-lyase (dehydrating) (rxn00829), EC 4.1.1.33
   ATP + 5-diphosphomevalonate → ADP + Phosphate + CO2 + Isopentenyldiphosphate  (cytosol)

4. Isopentenyl-diphosphate delta3-delta2-isomerase (rxn00830), EC 5.3.3.2
   Isopentenyldiphosphate ⇌ DMAPP  (cytosol)

5. Dimethylallyl-diphosphate:isopentenyl-diphosphate (rxn01213), EC 2.5.1.1, 2.5.1.10, 2.5.1.29
   Isopentenyldiphosphate + DMAPP → PPi + Geranyldiphosphate  (cytosol)

6. Geranyl-diphosphate:isopentenyl-diphosphate geranyltrans-transferase (rxn01466), EC 2.5.1.1, 2.5.1.10, 2.5.1.29
   Isopentenyldiphosphate + Geranyldiphosphate → PPi + Farnesyldiphosphate  (cytosol)

7. trans,trans-Farnesyl-diphosphate:isopentenyl-diphosphate (rxn01486), EC 2.5.1.29
   Isopentenyldiphosphate + Farnesyldiphosphate → PPi + Geranylgeranyl diphosphate  (cytosol)

8. decaprenyl synthase (rxn10785), EC 2.5.1.91
   7 Isopentenyldiphosphate + Farnesyldiphosphate → 7 PPi + all trans Decaprenyl diphosphate  (cytosol)

9. di-trans,poly-cis-Decaprenyl-diphosphate:isopentenyl-diphosphate (rxn04308), EC 2.5.1.31
   7 Isopentenyldiphosphate + trans,trans,cis-Geranylgeranyl diphosphate → 7 PPi + Bactoprenyl diphosphate  (cytosol)

10. CTP: 2-C-Methyl-D-erythritol 4-phosphate cytidylyltransferase (rxn03907), EC 2.7.7.60
   CTP + 2-C-methyl-D-erythritol4-phosphate ⇌ PPi + 4--cytidine5-diphospho-2-C-methyl-D-erythritol  (cytosol)

11. ATP: 4-(Cytidine 5'-diphospho)-2-C-methyl-D-erythritol (rxn03908), EC 2.7.1.148
   ATP + 4--cytidine5-diphospho-2-C-methyl-D-erythritol ⇌ ADP + 2-phospho-4--cytidine5-diphospho-2-C-methyl-D-erythritol  (cytosol)

12. 1-Deoxy-D-xylulose-5-phosphate isomeroreductase (rxn03958), EC 1.1.1.267
   NADP + 2-C-methyl-D-erythritol4-phosphate ⇌ NADPH + H+ + 1-deoxy-D-xylulose5-phosphate  (cytosol)

13. (E)-4-hydroxy-3-methylbut-2-en-1-yl-diphosphate:oxidized ferredoxinoxidoreductase (hydrating) (rxn14070), EC 1.17.7.1
   2-C-methyl-D-erythritol2-4-cyclodiphosphate + 2 Reducedferredoxin ⇌ H2O + 1-Hydroxy-2-methyl-2-butenyl 4-diphosphate + 2 Oxidizedferredoxin  (cytosol)

14. isopentenyl-diphosphate:NAD(P)+ oxidoreductase (rxn04113), EC 1.17.1.2
   NADPH + H+ + 1-Hydroxy-2-methyl-2-butenyl 4-diphosphate → H2O + NADP + Isopentenyldiphosphate  (cytosol)

15. 1-hydroxy-2-methyl-2-(E)-butenyl 4-diphosphate reductase (dmpp) (rxn08352), EC 1.17.1.2
   NADH + H+ + 1-Hydroxy-2-methyl-2-butenyl 4-diphosphate → H2O + NAD + DMAPP  (cytosol)